A KEGG organism pathway
Organism: Vibrio rotiferianus (Prokaryotes > Bacteria > other Gammaproteobacteria > Vibrio)
Projected from a reference pathway through KEGG orthologs, so not all of it need apply to this organism.

Reaction sequence 1:
Step 1: D-Glucuronate <=> D-Fructuronate (R01482, EC 5.3.1.12). Catalysed by glucuronate isomerase: BSZ04_03880.
Step 2: D-Fructuronate <=> D-Mannonate. D-Mannonate + NAD+ <=> D-Fructuronate + NADH + H+ (R02454, EC 1.1.1.57). Catalysed by fructuronate reductase: BSZ04_03875.
Step 3: D-Mannonate <=> 2-Dehydro-3-deoxy-D-gluconate. D-Mannonate <=> 2-Dehydro-3-deoxy-D-gluconate + H2O (R05606, EC 4.2.1.8). Catalysed by mannonate dehydratase: BSZ04_03870.
Step 4: 2-Dehydro-3-deoxy-D-gluconate <=> 2-Dehydro-3-deoxy-6-phospho-D-gluconate. ATP + 2-Dehydro-3-deoxy-D-gluconate <=> ADP + 2-Dehydro-3-deoxy-6-phospho-D-gluconate (R01541, EC 2.7.1.45). Catalysed by 2-dehydro-3-deoxygluconokinase: BSZ04_03885.
Step 5: 2-Dehydro-3-deoxy-6-phospho-D-gluconate <=> Pyruvate + D-Glyceraldehyde 3-phosphate. 2-Dehydro-3-deoxy-6-phospho-D-gluconate <=> D-Glyceraldehyde 3-phosphate + Pyruvate (R05605, EC 4.1.2.14). Catalysed by 2-dehydro-3-deoxyphosphogluconate aldolase / (4S)-4-hydroxy-2-oxoglutarate aldolase: BSZ04_03890, BSZ04_22945.

Further reactions:
* UDP-glucose <=> UDP-glucuronate. UDP-glucose + H2O + 2 NAD+ <=> UDP-glucuronate + 2 NADH + 2 H+ (R00286, EC 1.1.1.22). Catalysed by UDPglucose 6-dehydrogenase: BSZ04_22065.
* beta-D-Glucuronoside => D-Glucuronate. H2O + beta-D-Glucuronoside <=> D-Glucuronate + Alcohol (R01478, EC 3.2.1.31). Catalysed by beta-glucuronidase: BSZ04_03910.
* D-Glucose 1-phosphate => UDP-glucose. UTP + D-Glucose 1-phosphate <=> Diphosphate + UDP-glucose (R00289, EC 2.7.7.9). Catalysed by UTP--glucose-1-phosphate uridylyltransferase: BSZ04_09840.
* D-Galacturonate <=> D-Tagaturonate (R01983, EC 5.3.1.12). Catalysed by glucuronate isomerase: BSZ04_03880.
* 2,5-Dioxopentanoate => 2-Oxoglutarate. 2,5-Dioxopentanoate + NAD+ + H2O <=> 2-Oxoglutarate + NADH + H+ (R11768, EC 1.2.1.-). Catalysed by alpha-ketoglutaric semialdehyde dehydrogenase: BSZ04_01105.
* D-Ribulose 5-phosphate <=> D-Xylulose 5-phosphate (R01529, EC 5.1.3.1). Catalysed by ribulose-phosphate 3-epimerase: BSZ04_09650.
* D-Ribulose <=> D-Ribulose 5-phosphate. ATP + D-Ribulose <=> ADP + D-Ribulose 5-phosphate (R01526, EC 2.7.1.47). Catalysed by D-ribulokinase: BSZ04_17500.
* D-Ribitol 5-phosphate <=> CDP-ribitol. CTP + D-Ribitol 5-phosphate <=> Diphosphate + CDP-ribitol (R02921, EC 2.7.7.40). Catalysed by D-ribitol-5-phosphate cytidylyltransferase: BSZ04_14505.

Compounds on the reference map, across all species:
Pyruvate; 2-Oxoglutarate; UDP-glucose; D-Glucose 1-phosphate; Glycerone phosphate; Glycerol; UDP-glucuronate; D-Xylose; D-Glucuronate; D-Ribulose 5-phosphate; 2-Dehydro-3-deoxy-D-gluconate; D-Arabinose; D-Xylulose 5-phosphate; L-Arabinose; Glycolaldehyde; D-Ribulose; D-Xylulose; L-Xylulose; D-Galacturonate; Xylitol; 2,5-Dioxopentanoate; Pectate; Ribitol; D-Lyxose; D-Xylonate; L-Ribulose; D-Mannonate; L-Arabitol; D-Tagaturonate; 3-Dehydro-L-gulonate; Pectin; CDP-ribitol; L-Gulonate; D-Altronate; D-Fructuronate; D-Ribitol 5-phosphate; L-Ribulose 5-phosphate; L-Lyxose; D-Arabitol; D-Xylonolactone; Digalacturonate; L-Glyceraldehyde; D-Xylono-1,4-lactone; beta-D-Glucuronoside; L-Xylulose 5-phosphate; 2-Dehydro-3-deoxy-D-xylonate; 5-Dehydro-4-deoxy-D-glucuronate; (4S)-4,6-Dihydroxy-2,5-dioxohexanoate; (4R,5S)-4,5,6-Trihydroxy-2,3-dioxohexanoate; D-Glucuronate 1-phosphate; L-Xylonate; L-Lyxonate; 4-(4-Deoxy-alpha-D-gluc-4-enuronosyl)-D-galacturonate; L-Xylulose 1-phosphate; 3-Dehydro-L-gulonate 6-phosphate; L-Galactonate; 2-Dehydro-3-deoxy-L-galactonate; D-Ribulose 1-phosphate; 4-Deoxy-L-threo-hex-4-enopyranuronate

This pathway is Pentose and glucuronate interconversions - Vibrio rotiferianus.
KEGG pathway vro00040
Class: Metabolism > Carbohydrate metabolism

Modules complete in this genome:
* Glucuronate degradation, glucuronate => pyruvate + glyceraldehyde-3P (M00061)

Related pathways:
* Glycolysis / Gluconeogenesis; Citrate cycle (TCA cycle); Pentose phosphate pathway; Galactose metabolism; Ascorbate and aldarate metabolism; Starch and sucrose metabolism; Amino sugar and nucleotide sugar metabolism; Glycerolipid metabolism; Inositol phosphate metabolism; Riboflavin metabolism
